Organism: Sarcophilus harrisii. Proteins placed by automatic annotation (unreviewed entries).

Member: ceramide glucosyltransferase (EC 2.4.1.80). Genes: UGCG (A0A7N4P9V1)
  an N-acylsphing-4-enine + UDP-alpha-D-glucose = a beta-D-glucosyl-(1<->1')-N-acylsphing-4-enine + UDP + H(+) [RHEA:12088]
  N-(9Z-octadecenoyl)-sphing-4-enine + UDP-alpha-D-xylose = beta-D-xylosyl-(1<->1')-N-(9Z-octadecenoyl)-sphing-4-enine + UDP + H(+) [RHEA:70247]
  UDP-alpha-D-xylose + an N-acylsphing-4-enine = a beta-D-xylosyl-(1<->1')-N-acylsphing-4-enine + UDP + H(+) [RHEA:70243]
Member: sphingomyelin phosphodiesterase (EC 3.1.4.12). Genes: LOC100922532 (A0A7N4PFH2)
  a sphingomyelin + H2O = phosphocholine + an N-acylsphing-4-enine + H(+) [RHEA:19253]
  an N-(acyl)-sphingosylphosphocholine + H2O = an N-acyl-sphingoid base + phosphocholine + H(+) [RHEA:45300]
  1-hexadecanoyl-sn-glycero-3-phosphocholine + H2O = 1-hexadecanoyl-sn-glycerol + phosphocholine + H(+) [RHEA:41119]
  1-O-octadecyl-sn-glycero-3-phosphocholine + H2O = 1-O-octadecyl-sn-glycerol + phosphocholine + H(+) [RHEA:39923]
  a sphingosylphosphocholine + H2O = a sphingoid base + phosphocholine + H(+) [RHEA:45296]
  N-(hexadecanoyl)-sphing-4-enine-1-phosphocholine + H2O = N-hexadecanoylsphing-4-enine + phosphocholine + H(+) [RHEA:45644]
Member: sphingomyelin phosphodiesterase (EC 3.1.4.12). Genes: SMPD3 (G3VW21)
  a sphingomyelin + H2O = phosphocholine + an N-acylsphing-4-enine + H(+) [RHEA:19253]
  an N-(acyl)-sphingosylphosphocholine + H2O = an N-acyl-sphingoid base + phosphocholine + H(+) [RHEA:45300]
  1-hexadecanoyl-sn-glycero-3-phosphocholine + H2O = 1-hexadecanoyl-sn-glycerol + phosphocholine + H(+) [RHEA:41119]
  1-O-octadecyl-sn-glycero-3-phosphocholine + H2O = 1-O-octadecyl-sn-glycerol + phosphocholine + H(+) [RHEA:39923]
  a sphingosylphosphocholine + H2O = a sphingoid base + phosphocholine + H(+) [RHEA:45296]
  N-(hexadecanoyl)-sphing-4-enine-1-phosphocholine + H2O = N-hexadecanoylsphing-4-enine + phosphocholine + H(+) [RHEA:45644]
  N-(15Z-tetracosenoyl)sphing-4-enine-1-phosphocholine + H2O = N-(15Z-tetracosenoyl)-sphing-4-enine + phosphocholine + H(+) [RHEA:45320]
  N-(tetracosanoyl)-sphing-4-enine-1-phosphocholine + H2O = N-tetracosanoyl-sphing-4-enine + phosphocholine + H(+) [RHEA:45324]
Member: ceramidase (EC 3.5.1.23). Genes: ACER3 (A0A7N4NYE6), ACER2 (A0A7N4PZS3)
  an N-acylsphing-4-enine + H2O = sphing-4-enine + a fatty acid [RHEA:20856]
  N-(9Z-octadecenoyl)-sphing-4-enine + H2O = sphing-4-enine + (9Z)-octadecenoate [RHEA:41299]
  an N-acylsphinganine + H2O = sphinganine + a fatty acid [RHEA:33551]
Member. Genes: LOC100932082 (G3VEX5), LOC100919316 (G3VFK8), CERS3 (G3VHI1), ENSSHAG00000003870.2 (G3VMJ3), LOC100919047 (G3W367), CERS2 (G3WHV7), CERS5 (A0A7N4P7J0), LOC116420809 (A0A7N4PQC4), CERS6 (A0A7N4V0Y2)
  sphinganine + octadecanoyl-CoA = N-(octadecanoyl)-sphinganine + CoA + H(+) [RHEA:36547]
Other members. Genes: EAPP (G3VEY4)

Pathway: sphingolipid metabolism (lipid metabolism) in Sarcophilus harrisii.
